Organism: Anaerotalea alkaliphila. Proteins placed by automatic annotation (unreviewed entries).

Sub-pathway: IMP from hypoxanthine
Step 1 of 1: hypoxanthine phosphoribosyltransferase (EC 2.4.2.8). Genes: hpt (GXN74_01525, A0A7X5HTK8)
  GMP + diphosphate = guanine + 5-phospho-alpha-D-ribose 1-diphosphate [RHEA:25424]
  IMP + diphosphate = hypoxanthine + 5-phospho-alpha-D-ribose 1-diphosphate [RHEA:17973]

Pathway: IMP biosynthesis via salvage pathway (purine metabolism) in Anaerotalea alkaliphila.
